# Bacillus sp. NEB1478

Carbohydrate-active enzymes of this genome, by CAZy family (locus or protein name [GenBank protein]).
Taxonomy ID: 3073816
Lineage: cellular organisms; Bacteria; Bacillati; Bacillota; Bacilli; Caryophanales; Bacillaceae; Bacillus; unclassified Bacillus (in: firmicutes)
Glycoside Hydrolases (GH) in 28 proteins; GlycosylTransferases (GT) in 46 proteins; Carbohydrate Esterases (CE) in 7 proteins; Carbohydrate-Binding Modules (CBM) in 11 proteins

GH3
  RGB74_05000 (NagZ) [WNB93033.1]
  RGB74_14820 (BglX) [WNB91168.1]
GH13
  RGB74_05330 (PulA) [WNB93094.1]
  RGB74_02745 [WNB92603.1]
  RGB74_12045 [WNB90647.1]
  RGB74_17600 (TreC) [WNB91669.1]
  RGB74_00575 [WNB92190.1]
GH15
  RGB74_07685 [WNB93536.1]
GH18
  RGB74_04075 [WNB92858.1]
GH23
  RGB74_11775 [WNB90594.1]
GH35
  RGB74_02975 [WNB92649.1]
GH38
  RGB74_02740 [WNB92602.1]
  RGB74_02990 (MngB) [WNB92652.1]
  RGB74_02770 [WNB92608.1]
GH57+GT4
  RGB74_07675 [WNB93534.1]
GH66
  RGB74_01485 [WNB92363.1]
GH94
  RGB74_14815 [WNB91167.1]
GH130
  RGB74_02895 [WNB92633.1]
GH144
  RGB74_02970 [WNB92648.1]
GH170
  RGB74_05030 [WNB93038.1]
GH171
  RGB74_05005 [WNB93034.1]
GH176
  RGB74_13040 [WNB90834.1]
GH193
  RGB74_14845 [WNB91173.1]
GHnc
  RGB74_08220 [WNB93634.1]
GT2
  RGB74_09420 [WNB93863.1]
  RGB74_01990 [WNB92459.1]
  RGB74_03140 [WNB92681.1]
  RGB74_02010 [WNB92463.1]
  RGB74_02030 [WNB92467.1]
  RGB74_03345 [WNB92722.1]
  RGB74_10220 [WNB90299.1]
  RGB74_10210 [WNB90297.1]
  RGB74_10225 [WNB90300.1]
  RGB74_18205 [WNB91785.1]
  RGB74_14270 [WNB91065.1]
GT4
  RGB74_01980 [WNB92457.1]
  RGB74_03160 [WNB92685.1]
  RGB74_02000 [WNB92461.1]
  RGB74_03185 [WNB92690.1]
  RGB74_03350 (fragment) [WNB92723.1]
  RGB74_03215 [WNB92696.1]
  RGB74_02240 [WNB92507.1]
  RGB74_02020 [WNB92465.1]
  RGB74_01985 [WNB92458.1]
  RGB74_02025 [WNB92466.1]
  RGB74_03210 [WNB92695.1]
  RGB74_03145 [WNB92682.1]
  RGB74_08805 (BshA) [WNB93749.1]
  RGB74_02220 [WNB92503.1]
  RGB74_02005 [WNB92462.1]
  RGB74_14260 [WNB91063.1]
  RGB74_14255 [WNB91062.1]
  RGB74_10110 [WNB90279.1]
GT26
  RGB74_02215 [WNB92502.1]
GT28
  RGB74_14650 [WNB91134.1]
  RGB74_16040 [WNB91394.1]
GT51
  RGB74_08880 [WNB93764.1]
  RGB74_05500 [WNB93128.1]
  RGB74_16965 [WNB91564.1]
  RGB74_16250 [WNB91431.1]
  RGB74_18985 [WNB91912.1]
  RGB74_00925 [WNB92256.1]
GT94
  RGB74_02230 [WNB92505.1]
GT108
  RGB74_02890 [WNB92632.1]
GT119
  RGB74_11740 [WNB90587.1]
  RGB74_11210 (SpovE) [WNB90486.1]
  RGB74_11445 (FtsW) [WNB90531.1]
GT122
  RGB74_01995 [WNB92460.1]
GTnc
  RGB74_14265 [WNB91064.1]
CE4
  RGB74_19145 (PdaB) [WNB91932.1]
  RGB74_14550 [WNB91114.1]
  RGB74_17345 (PdaA) [WNB91620.1]
  RGB74_16450 [WNB91468.1]
  RGB74_14645 [WNB91133.1]
CE9
  RGB74_05010 (NagA) [WNB93035.1]
CE14
  RGB74_08800 (Bshb1) [WNB93748.1]
CBM34+GH13+CBM20
  RGB74_01515 [WNB92369.1]
CBM50
  RGB74_06330 [WNB93283.1]
  RGB74_06185 [WNB93256.1]
  RGB74_07750 [WNB93548.1]
  RGB74_00160 [WNB92109.1]
CBM50+CBM50
  RGB74_08930 [WNB93774.1]
  RGB74_03090 [WNB92671.1]
CBM50+CBM50+CBM50+GH18
  RGB74_12690 [WNB90771.1]
CBM50+CBM50+GH18
  RGB74_08875 [WNB93763.1]
  RGB74_16610 [WNB91500.1]